Organism: Mus musculus (translated from human by orthology)

Regulation collected from pathway and interaction resources:
1. Gtf2i (General transcription factor II-I) activates [this gene product] [HPRD, SIGNOR; PMID 9334314]
2. Ar (Androgen receptor) regulates transcription of [this gene product] [HTRIdb; PMID 20610535]
3. Srf (Serum response factor) induces transcription of [this gene product] [TRRUST, DoRothEA confidence D; PMID 18604245]

Target: Prrx1
Identifier: P63013
Protein name: Paired mesoderm homeobox protein 1